Pathway: Cytokine-cytokine receptor interaction - Theropithecus gelada (gelada)
KEGG pathway tge04060
Organism: Theropithecus gelada (gelada) (Eukaryotes > Animals > Mammals > Primates)
The steps and any description are KEGG's general ones. This genome's genes are matched to them by orthology.
Class: Environmental Information Processing > Signaling molecules and interaction

Cytokines are soluble extracellular proteins or glycoproteins that are crucial intercellular regulators and mobilizers of cells engaged in innate as well as adaptive inflammatory host defenses, cell growth, differentiation, cell death, angiogenesis, and development and repair processes aimed at the restoration of homeostasis. Cytokines are released by various cells in the body, usually in response to an activating stimulus, and they induce responses through binding to specific receptors on the cell surface of target cells. Cytokines can be grouped by structure into different families and their receptors can likewise be grouped.

## Interactions and regulation (reference wiring, genes placed by orthology)
  IL6 activates the complex of IL6ST + IL6R.
  IFNA21 group (IFNA21, IFNA2, IFNA6, IFNA8, 112608216 [IFNA], 112608232 [IFNA], 112608259 [IFNA], 112608273 [IFNA], 112617922 [IFNA]) activates the complex of IFNAR2 + IFNAR1.
  TNF activates TNFRSF1A and TNFRSF1B.
  CCL1 activates CCR8 and ACKR4.
  CCL25/112617362 [CCL25] activates CCR9 and ACKR4.
  CCL19 activates ACKR4 and CCR7.
  CCL21 activates ACKR4 and CCR7.
  112617897 [CCL3] activates CCR5.
  112609631 [CCL4]/112609657 [CCL4]/112609927 [CCL4] activates CCR5.
  CXCL1 group (CXCL1, 112616891 [CXCL1_2_3], 112624653 [CXCL1_2_3], 112625022 [CXCL1_2_3], 112625248 [CXCL1_2_3]) activates CXCR1 and CXCR2.
  CXCL6/112624312 [CXCL5_6]/112624313 [CXCL5_6] activates CXCR1 and CXCR2.
  CXCL8 activates CXCR1 and CXCR2.
  IL2 activates the complex of IL2RG + IL2RB + IL2RA and the complex of IL2RG + IL2RB.
  IL4 activates the complex of IL4R + IL2RG.
  IL7 activates the complex of IL7R + IL2RG.
  IL11 activates the complex of IL11RA + IL6ST.
  IL12A/IL12B activates the complex of IL12RB2 + IL12RB1.
  IL23A activates the complex of IL12RB1 + IL23R.
  IFNB1 activates the complex of IFNAR2 + IFNAR1.
  IFNW1 activates the complex of IFNAR2 + IFNAR1.
  IFNK activates the complex of IFNAR2 + IFNAR1.
  IFNE activates the complex of IFNAR2 + IFNAR1.
  IFNG activates the complex of IFNGR2 + IFNGR1.
  LTA activates TNFRSF1A, TNFRSF1B, LTBR and TNFRSF14.
  NCR3 activates LTBR.
  TNFSF14 activates LTBR and TNFRSF14.
  FASLG activates FAS.
  TGFB1 is linked to the complex of TGFBR1 + TGFBR2 (relation type not given).
  TGFB2 is linked to the complex of TGFBR1 + TGFBR2 (relation type not given).
  TGFB3 is linked to the complex of TGFBR1 + TGFBR2 and the complex of ACVRL1 + TGFBR2 (relation type not given).
  GDF15 is linked to TGFBR2 (relation type not given).
  BMP2 activates the complex of BMPR1A + ACVR2A, the complex of BMPR1A + ACVR2B, the complex of BMPR1A + BMPR2, the complex of ACVR2A + BMPR1B, the complex of BMPR1B + ACVR2B and the complex of BMPR2 + BMPR1B.
  BMP4 activates the complex of BMPR1A + ACVR2A, the complex of BMPR1A + ACVR2B, the complex of BMPR1A + BMPR2, the complex of ACVR2A + BMPR1B, the complex of BMPR1B + ACVR2B and the complex of BMPR2 + BMPR1B.
  GDF5 activates the complex of BMPR1A + ACVR2A, the complex of BMPR1A + ACVR2B, the complex of BMPR1A + BMPR2, the complex of ACVR2A + BMPR1B, the complex of BMPR1B + ACVR2B and the complex of BMPR2 + BMPR1B.
  GDF6 activates the complex of BMPR1A + ACVR2A, the complex of BMPR1A + ACVR2B, the complex of BMPR1A + BMPR2, the complex of ACVR2A + BMPR1B, the complex of BMPR1B + ACVR2B and the complex of BMPR2 + BMPR1B.
  CCL17 activates CCR4.
  CCL22 activates CCR4.
  CCL5 activates CCR4, CCR5, CCR3 and CCR1.
  PPBP activates CXCR2.
  PF4/PF4V1 activates CXCR3.
  CXCL9 activates CXCR3.
  CXCL10 activates CXCR3.
  CXCL11 activates CXCR3.
  IL9 activates the complex of IL9R + IL2RG.
  IL15 activates the complex of IL15RA + IL2RG + IL2RB.
  IL21 activates the complex of IL21R + IL2RG.
  IL27/EBI3 activates the complex of IL27RA + IL6ST.
  IL31 activates the complex of IL31RA + OSMR.
  IL1A activates the complex of IL1RAP + IL1R1 and IL1R2.
  IL1B activates the complex of IL1RAP + IL1R1 and IL1R2.
  IL1RN activates IL1R2.
  IL1RN inhibits the complex of IL1RAP + IL1R1.
  IL36RN activates the complex of IL1RAP + IL36R.
  TNFSF15 activates TNFRSF25.
  TNFSF10 activates TNFRSF10A/TNFRSF10B and TNFRSF10D.
  GDF2 is linked to the complex of ACVRL1 + ACVR2A and the complex of ACVRL1 + BMPR2 (relation type not given).
  BMP10 is linked to the complex of ACVRL1 + ACVR2A and the complex of ACVRL1 + BMPR2 (relation type not given).
  INHA is linked to ACVR2A and ACVR2B (relation type not given).
  BMP3 is linked to ACVR2B (relation type not given).
  GDF7 activates the complex of BMPR1A + ACVR2A, the complex of BMPR1A + ACVR2B, the complex of BMPR1A + BMPR2, the complex of ACVR2A + BMPR1B, the complex of BMPR1B + ACVR2B and the complex of BMPR2 + BMPR1B.
  BMP15 activates the complex of BMPR2 + BMPR1B.
  112617897 [CCL3] activates CCR1.
  CCL8 activates CCR5, ACKR4, CCR2 and CCR1.
  CCL14 activates CCR1.
  CXCL13 activates CXCR3 and CXCR5.
  CXCL12 activates CXCR4 and ACKR3.
  CXCL16 activates CXCR6.
  TSLP activates the complex of CRLF2 + IL7R.
  IL3 activates the complex of IL3RA + CSF2RB.
  CLCF1 activates the complex of CNTFR + LIFR + IL6ST.
  CNTF activates the complex of CNTFR + LIFR + IL6ST.
  CTF1/112614152 [CTF2] activates the complex of LIFR + IL6ST.
  LIF activates the complex of LIFR + IL6ST.
  IL36A activates the complex of IL1RAP + IL36R.
  IL36B activates the complex of IL1RAP + IL36R.
  IL36G activates the complex of IL1RAP + IL36R.
  IL38 activates the complex of IL1RAP + IL36R.
  IL37 activates the complex of IL18RAP + IL18R1.
  IL18 activates the complex of IL18RAP + IL18R1.
  EDA activates EDAR.
  EDA activates EDA2R.
  NGF activates NGFR.
  GDF10 is linked to the complex of ACVR1B + ACVR2A (relation type not given).
  GDF11 is linked to the complex of TGFBR1 + ACVR2A, the complex of TGFBR1 + ACVR2B, the complex of ACVR1B + ACVR2A and the complex of ACVR1B + ACVR2B (relation type not given).
  CCL16 activates CCR1.
  CCL15/112609379 [CCL15_23] activates CCR1.
  CCL15/112609379 [CCL15_23] activates CCR3.
  CCL13 activates CCR1, CCR3, ACKR4 and CCR2.
  IL5 activates the complex of IL5RA + CSF2RB.
  CSF2 activates the complex of CSF2RB + CSF2RA.
  IL4 activates IL4R, the complex of IL13RA1 + IL4R and the complex of IL4R + IL13RA2.
  OSM activates the complex of LIFR + IL6ST.
  OSM activates the complex of OSMR + IL6ST.
  IL17A activates the complex of IL17RA + IL17RC.
  IL33 activates the complex of IL33R + IL1RAP.
  TNFSF11 activates TNFRSF11B and TNFRSF11A.
  TNFSF12 activates TNFRSF12A.
  CD70 activates CD27.
  TNFSF8 activates TNFRSF8.
  INHBA is linked to the complex of ACVR1B + ACVR2A and the complex of ACVR1B + ACVR2B (relation type not given).
  INHBB/112617155 [INHBB] is linked to the complex of ACVR1B + ACVR2A, the complex of ACVR1B + ACVR2B, the complex of ACVR1C + ACVR2A and the complex of ACVR1C + ACVR2B (relation type not given).
  GDF1 is linked to the complex of ACVR1B + ACVR2A, the complex of ACVR1B + ACVR2B, the complex of ACVR1C + ACVR2A and the complex of ACVR1C + ACVR2B (relation type not given).
  GDF3 is linked to the complex of ACVR1B + ACVR2A, the complex of ACVR1B + ACVR2B, the complex of ACVR1C + ACVR2A and the complex of ACVR1C + ACVR2B (relation type not given).
  NODAL is linked to the complex of ACVR1B + ACVR2A, the complex of ACVR1B + ACVR2B, the complex of ACVR1C + ACVR2A and the complex of ACVR1C + ACVR2B (relation type not given).
  MSTN activates the complex of TGFBR1 + ACVR2B and the complex of ACVR1B + ACVR2B.
  BMP5 activates the complex of ACVR2A + ACVR1, the complex of ACVR1 + ACVR2B, the complex of BMPR2 + ACVR1, the complex of BMPR1A + ACVR2A, the complex of BMPR1A + ACVR2B, the complex of BMPR1A + BMPR2, the complex of BMPR1B + ACVR2A, the complex of BMPR1B + ACVR2B and the complex of BMPR2 + BMPR1B.
  BMP6 activates the complex of ACVR2A + ACVR1, the complex of ACVR1 + ACVR2B, the complex of BMPR2 + ACVR1, the complex of BMPR1A + ACVR2A, the complex of BMPR1A + ACVR2B, the complex of BMPR1A + BMPR2, the complex of BMPR1B + ACVR2A, the complex of BMPR1B + ACVR2B and the complex of BMPR2 + BMPR1B.
  BMP7 activates the complex of ACVR2A + ACVR1, the complex of ACVR1 + ACVR2B, the complex of BMPR2 + ACVR1, the complex of BMPR1A + ACVR2A, the complex of BMPR1A + ACVR2B, the complex of BMPR1A + BMPR2, the complex of BMPR1B + ACVR2A, the complex of BMPR1B + ACVR2B and the complex of BMPR2 + BMPR1B.
  BMP8A/112625988 [BMP8] activates the complex of ACVR2A + ACVR1, the complex of ACVR1 + ACVR2B, the complex of BMPR2 + ACVR1, the complex of BMPR1A + ACVR2A, the complex of BMPR1A + ACVR2B, the complex of BMPR1A + BMPR2, the complex of BMPR1B + ACVR2A, the complex of BMPR1B + ACVR2B and the complex of BMPR2 + BMPR1B.
  CCL7 activates CCR1, CCR3 and CCR2.
  CCL2 activates CCR2.
  CCL11 activates CCR3.
  CCL24 activates CCR3.
  CCL26 activates CCR3.
  XCL1/112617750 [XCL]/112636706 [XCL] activates XCR1.
  IL13 activates the complex of IL13RA1 + IL4R, the complex of IL4R + IL13RA2, IL13RA1 and IL13RA2.
  IL10 activates the complex of IL10RB + IL10RA.
  IL19 activates the complex of IL20RA + IL20RB.
  IL17F activates the complex of IL17RA + IL17RC.
  IL17B activates IL17RB.
  IL17C activates IL17RE.
  CD40LG activates CD40.
  TNFSF9 activates TNFRSF9.
  TNFSF4 activates TNFRSF4.
  TNFSF18 activates TNFRSF18.
  GDF9 is linked to the complex of ACVR1B + BMPR2 (relation type not given).
  CCL27 activates CCR2, CCR3 and CCR10.
  CCL28 activates CCR3 and CCR10.
  CCL20 activates CCR6.
  CX3CL1 activates CX3CR1.
  EPO activates EPOR.
  112617465 [GH] group (112617465 [GH], 112617528 [GH], 112617625 [GH], 112617626 [GH], 112617660 [GH], 112617661 [GH], 112617667 [GH]) activates GHR.
  PRL activates PRLR.
  THPO activates MPL.
  IL20 activates the complex of IL20RA + IL20RB and the complex of IL22RA1 + IL20RB.
  IL24 activates the complex of IL20RA + IL20RB and the complex of IL22RA1 + IL20RB.
  IL22 activates the complex of IL10RB + IL22RA1.
  IL26 activates the complex of IL20RA + IL10RB.
  IL25 activates the complex of IL17RB + IL17RA.
  IL16 activates CD4.
  TNFSF13 activates TNFRSF17 and TNFRSF13B/112609001 [TNFRSF13B].
  TNFSF13B activates TNFRSF17, TNFRSF13B/112609001 [TNFRSF13B] and TNFRSF13C.
  AMH is linked to the complex of ACVR1 + AMHR2 and the complex of BMPR1A + AMHR2 (relation type not given).
  CSF3 activates CSF3R.
  LEP activates LEPR.
  112612943 [IFNL2_3]/112613093 [IFNL2_3]/112617688 [IFNL2_3] activates the complex of IL10RB + IFNLR1.
  IFNL1 activates the complex of IL10RB + IFNLR1.
  IL34 activates CSF1R.
  CSF1 activates CSF1R.

## Genes
  IL1RN (112604609): interleukin-1 receptor antagonist protein isoform X1 [K05481]
  IL33R (112604621): interleukin-1 receptor-like 1 isoform X1 [K05171]
  IL18R1 (112604622): interleukin-18 receptor 1 isoform X1 [K05173]
  IL1B (112604696): interleukin-1 beta isoform X1 [K04519]
  IL1R2 (112604767): interleukin-1 receptor type 2 [K04387]
  IL1A (112604839): interleukin-1 alpha [K04383]
  IL1R1 (112604908): interleukin-1 receptor type 1 isoform X1 [K04386]
  EDAR (112604921): tumor necrosis factor receptor superfamily member EDAR isoform X1 [K05162]
  IL36RN (112604983): interleukin-36 receptor antagonist protein [K05483]
  IL36G (112605002): interleukin-36 gamma isoform X1 [K05487]
  IL38 (112605013): interleukin-1 family member 10 isoform X1 [K05488]
  IL36R (112605044): interleukin-1 receptor-like 2 isoform X1 [K05172]
  IL18RAP (112605075): interleukin-18 receptor accessory protein [K05174]
  BMP10 (112605084): bone morphogenetic protein 10 [K22670]
  GDF7 (112605126): growth/differentiation factor 7 [K20013]
  IL37 (112605137): interleukin-37 isoform X1 [K05485]
  IL36A (112605220): interleukin-36 alpha [K05484]
  IL36B (112605287): interleukin-36 beta [K05486]
  MPL (112605332): thrombopoietin receptor [K05082]
  CSF1 (112605466): macrophage colony-stimulating factor 1 isoform X1 [K05453]
  IL18 (112605580): interleukin-18 [K05482]
  IL20 (112605656): interleukin-20 isoform X1 [K22667]
  IL19 (112605730): interleukin-19 isoform X1 [K05444]
  CNTF (112605784): ciliary neurotrophic factor [K05420]
  IL10RA (112606138): interleukin-10 receptor subunit alpha [K05134]
  RELT (112606322): tumor necrosis factor receptor superfamily member 19L [K05156]
  CXCR5 (112606501): C-X-C chemokine receptor type 5 [K04190]
  CLCF1 (112606995): cardiotrophin-like cytokine factor 1 isoform X1 [K05421]
  IL11RA (112607640): interleukin-11 receptor subunit alpha isoform X1 [K05056]
  CCL27 (112607642): C-C motif chemokine 27 [K16598]
  IL12RB2 (112607818): interleukin-12 receptor subunit beta-2 isoform X1 [K05064]
  CNTFR (112608019): ciliary neurotrophic factor receptor subunit alpha [K05059]
  CCL19 (112608056): C-C motif chemokine 19 isoform X1 [K05512]
  TNFSF8 (112608136): tumor necrosis factor ligand superfamily member 8 isoform X1 [K05471]
  TGFBR1 (112608164): TGF-beta receptor type-1 isoform X1 [K04674; EC 2.7.11.30]
  CCL21 (112608178): C-C motif chemokine 21 [K16062]
  112608216: interferon alpha-17 [K05414]
  IFNA21 (112608221): interferon alpha-21 [K05414]
  112608232: interferon alpha-10 [K05414]
  IFNA2 (112608255): interferon alpha-2 [K05414]
  112608259: interferon alpha-14 [K05414]
  112608273: interferon alpha-1/13 [K05414]
  IFNA6 (112608278): LOW QUALITY PROTEIN: interferon alpha-6-like [K05414]
  IFNA8 (112608298): interferon alpha-8 [K05414]
  IFNE (112608331): interferon epsilon [K05442]
  IFNB1 (112608413): interferon beta [K05415]
  IFNK (112608586): interferon kappa [K05441]
  IL33 (112608588): interleukin-33 isoform X1 [K12967]
  NGF (112608614): beta-nerve growth factor [K02582]
  IFNW1 (112608624): interferon omega-1 [K05440]
  TNFSF15 (112608739): tumor necrosis factor ligand superfamily member 15 [K05478]
  TNFRSF1B (112608993): tumor necrosis factor receptor superfamily member 1B [K05141]
  112609001: tumor necrosis factor receptor superfamily member 13B [K05150]
  CCL5 (112609075): C-C motif chemokine 5 [K12499]
  CCR10 (112609093): C-C chemokine receptor type 10 [K04185]
  CCR7 (112609372): C-C chemokine receptor type 7 isoform X1 [K04182]
  112609379: C-C motif chemokine 23 isoform X1 [K05511]
  CCL15 (112609380): C-C motif chemokine 15 [K05511]
  CCL14 (112609381): LOW QUALITY PROTEIN: C-C motif chemokine 14 [K21092]
  NGFR (112609431): tumor necrosis factor receptor superfamily member 16 isoform X1 [K02583]
  CXCL16 (112609473): C-X-C motif chemokine 16 [K10035]
  TNFSF13 (112609557): tumor necrosis factor ligand superfamily member 13 isoform X1 [K05475]
  TNFSF12 (112609558): tumor necrosis factor ligand superfamily member 12 [K05474]
  CCL8 (112609571): C-C motif chemokine 8 isoform X1 [K16596]
  CCL13 (112609572): C-C motif chemokine 13 [K16595]
  CSF3 (112609620): granulocyte colony-stimulating factor isoform X1 [K05423]
  112609631: C-C motif chemokine 4 isoform X1 [K12964]
  TNFRSF13B (112609653): tumor necrosis factor receptor superfamily member 13B isoform X1 [K05150]
  112609657: C-C motif chemokine 4-like isoform X1 [K12964]
  CCL18 (112609685): C-C motif chemokine 18 [K21094]
  CCL7 (112609759): C-C motif chemokine 7 isoform X1 [K05509]
  CCL2 (112609760): C-C motif chemokine 2 [K14624]
  CCL11 (112609761): eotaxin [K16597]
  112609927: C-C motif chemokine 4 isoform X1 [K12964]
  CCL1 (112610039): C-C motif chemokine 1 [K05514]
  BMP8A (112610251): bone morphogenetic protein 8A [K16622]
  CCL16 (112610313): C-C motif chemokine 16 [K21093]
  TNFSF13B (112610860): tumor necrosis factor ligand superfamily member 13B isoform X1 [K05476]
  TNFSF11 (112610939): tumor necrosis factor ligand superfamily member 11 isoform X1 [K05473]
  TNFRSF19 (112611001): tumor necrosis factor receptor superfamily member 19 isoform X1 [K05155]
  IL17D (112611109): interleukin-17D [K05492]
  TNFRSF11A (112611536): tumor necrosis factor receptor superfamily member 11A isoform X1 [K05147]
  XCL1 (112611562): lymphotactin [K05507]
  GDF15 (112612052): growth/differentiation factor 15 [K05504]
  CXCL17 (112612143): C-X-C motif chemokine 17 [K22627]
  TGFB1 (112612158): transforming growth factor beta-1 isoform X1 [K13375]
  AMH (112612265): muellerian-inhibiting factor [K04665]
  EBI3 (112612553): interleukin-27 subunit beta [K24476]
  IL27RA (112612571): interleukin-27 receptor subunit alpha [K19598]
  EPOR (112612645): erythropoietin receptor [K05079]
  IL12RB1 (112612745): interleukin-12 receptor subunit beta-1 isoform X1 [K05063]
  112612943: interferon lambda-3-like [K22669]
  CD70 (112613061): CD70 antigen [K05470]
  112613093: interferon lambda-3-like [K22669]
  TNFSF14 (112613108): tumor necrosis factor ligand superfamily member 14 isoform X1 [K05477]
  TNFSF9 (112613127): tumor necrosis factor ligand superfamily member 9 [K05472]
  IFNL1 (112613144): interferon lambda-1 [K05447]
  IL11 (112613480): interleukin-11 isoform X1 [K05417]
  GDF1 (112613581): embryonic growth/differentiation factor 1 [K05495]
  IL17C (112613955): interleukin-17C [K05491]
  TNFRSF12A (112614024): tumor necrosis factor receptor superfamily member 12A isoform X1 [K05149]
  CTF1 (112614151): cardiotrophin-1 isoform X1 [K05422]
  112614152: cardiotrophin-2 [K24382]
  IL34 (112614212): interleukin-34 isoform X1 [K22633]
  CCL17 (112614323): C-C motif chemokine 17 [K21083]
  IL21R (112614329): interleukin-21 receptor isoform X1 [K05075]
  CCL22 (112614384): C-C motif chemokine 22 [K21095]
  IL4R (112614423): interleukin-4 receptor subunit alpha isoform X1 [K05071]
  TNFRSF17 (112614466): tumor necrosis factor receptor superfamily member 17 [K05153]
  CX3CL1 (112614521): fractalkine isoform X1 [K05508]
  IL27 (112614578): interleukin-27 subunit alpha isoform X1 [K22629]
  IL2RG (112615453): cytokine receptor common subunit gamma isoform X1 [K05070]
  EDA (112615512): ectodysplasin-A isoform X1 [K05480]
  IL13RA1 (112615823): interleukin-13 receptor subunit alpha-1 [K05076]
  CXCR3 (112615847): C-X-C chemokine receptor type 3 isoform X1 [K04188]
  IL13RA2 (112615895): interleukin-13 receptor subunit alpha-2 [K05077]
  CSF2RA (112615949): granulocyte-macrophage colony-stimulating factor receptor subunit alpha [K05066]
  CD40LG (112615960): CD40 ligand isoform X1 [K03161]
  IL9R (112616014): interleukin-9 receptor [K05073]
  CRLF2 (112616380): cytokine receptor-like factor 2 [K05078]
  IL3RA (112616381): interleukin-3 receptor subunit alpha [K04737]
  BMP15 (112616541): bone morphogenetic protein 15 [K05498]
  EDA2R (112616618): tumor necrosis factor receptor superfamily member 27 isoform X1 [K05163]
  112616891: C-X-C motif chemokine 3 [K05505]
  CCL25 (112616996): C-C motif chemokine 25 isoform X1 [K13072]
  INHBB (112617116): inhibin beta B chain [K22687]
  112617155: inhibin beta B chain [K22687]
  112617362: C-C motif chemokine 25 isoform X1 [K13072]
  112617465: somatotropin-like [K05438]
  112617528: somatotropin-like isoform X1 [K05438]
  TNFRSF10D (112617548): tumor necrosis factor receptor superfamily member 10D [K22702]
  TNFRSF14 (112617618): tumor necrosis factor receptor superfamily member 14 [K05152]
  112617625: somatotropin-like [K05438]
  112617626: somatotropin-like [K05438]
  112617660: somatotropin isoform X1 [K05438]
  112617661: somatotropin isoform X1 [K05438]
  112617667: somatotropin-like isoform X1 [K05438]
  112617688: interferon lambda-3 isoform X1 [K22669]
  112617750: lymphotactin-like [K05507]
  112617897: C-C motif chemokine 3 [K05408]
  112617922: interferon alpha-1/13-like [K05414]
  ACKR4 (112618147): atypical chemokine receptor 4 [K04186]
  THPO (112618287): thrombopoietin isoform X1 [K06854]
  TGFBR2 (112618545): TGF-beta receptor type-2 isoform X1 [K04388; EC 2.7.11.30]
  CCR2 (112618699): C-C chemokine receptor type 2 [K04177]
  CCR5 (112618703): C-C chemokine receptor type 5 [K04180]
  CX3CR1 (112618715): CX3C chemokine receptor 1 [K04192]
  IL17RB (112618728): interleukin-17 receptor B isoform X1 [K05165]
  CCR1 (112618803): C-C chemokine receptor type 1 [K04176]
  CXCR6 (112618894): C-X-C chemokine receptor type 6 isoform X1 [K04191]
  TNFSF10 (112618898): tumor necrosis factor ligand superfamily member 10 isoform X1 [K04721]
  ACVR2B (112618906): activin receptor type-2B [K13596; EC 2.7.11.30]
  IL5RA (112618973): interleukin-5 receptor subunit alpha isoform X1 [K05067]
  CCR9 (112619043): C-C chemokine receptor type 9 isoform X1 [K04184]
  IL12A (112619066): interleukin-12 subunit alpha isoform X1 [K05406]
  CCR3 (112619126): C-C chemokine receptor type 3 isoform X1 [K04178]
  XCR1 (112619169): chemokine XC receptor 1 [K04193]
  IL20RB (112619204): interleukin-20 receptor subunit beta [K05137]
  CCR4 (112619237): C-C chemokine receptor type 4 [K04179]
  CCR8 (112619249): C-C chemokine receptor type 8 [K04183]
  IL17RE (112619626): interleukin-17 receptor E [K05168]
  IL17RC (112619628): interleukin-17 receptor C isoform X1 [K05166]
  IL1RAP (112619670): interleukin-1 receptor accessory protein isoform X1 [K04723]
  IFNGR2 (112620311): interferon gamma receptor 2 [K05133]
  IFNAR2 (112620495): interferon alpha/beta receptor 2 isoform X1 [K05131]
  IL10RB (112620496): interleukin-10 receptor subunit beta [K05135]
  IFNAR1 (112620838): interferon alpha/beta receptor 1 isoform X1 [K05130]
  CCL26 (112621058): C-C motif chemokine 26 [K21096]
  LEP (112621082): leptin isoform X1 [K05424]
  EPO (112621270): erythropoietin isoform X1 [K05437]
  CCL24 (112621340): C-C motif chemokine 24 [K21097]
  INHBA (112621372): inhibin beta A chain [K04667]
  IL6 (112621592): interleukin-6 isoform X1 [K05405]
  LEPR (112621817): leptin receptor isoform X1 [K05062]
  PRL (112622266): prolactin [K05439]
  IFNGR1 (112622388): interferon gamma receptor 1 isoform X1 [K05132]
  BMP5 (112622803): bone morphogenetic protein 5 isoform X1 [K04663]
  TNF (112622917): tumor necrosis factor [K03156]
  LTA (112623174): lymphotoxin-alpha [K05468]
  CCR6 (112623282): C-C chemokine receptor type 6 [K04181]
  TNFRSF21 (112623300): tumor necrosis factor receptor superfamily member 21 [K05157]
  IL17A (112623379): interleukin-17A [K05489]
  BMP6 (112623444): bone morphogenetic protein 6 [K16620]
  IL17F (112623541): interleukin-17F [K05494]
  NCR3 (112623605): lymphotoxin-beta isoform X1 [K03157]
  IL20RA (112623795): interleukin-20 receptor subunit alpha isoform X1 [K05136]
  BMPR1B (112624237): bone morphogenetic protein receptor type-1B isoform X1 [K13578; EC 2.7.11.30]
  112624312: C-X-C motif chemokine 5-like [K05506]
  112624313: C-X-C motif chemokine 5-like [K05506]
  CXCL8 (112624478): interleukin-8 [K10030]
  CXCL9 (112624594): C-X-C motif chemokine 9 isoform X1 [K05416]
  112624653: growth-regulated alpha protein-like [K05505]
  CXCL1 (112624697): growth-regulated alpha protein [K05505]
  CXCL11 (112624754): C-X-C motif chemokine 11 isoform X1 [K12672]
  CXCL10 (112624755): C-X-C motif chemokine 10 [K12671]
  CXCL13 (112624776): C-X-C motif chemokine 13 [K10032]
  IL15 (112624783): interleukin-15 isoform X1 [K05433]
  IL2 (112624904): interleukin-2 [K05429]
  CXCL6 (112624923): C-X-C motif chemokine 6 [K05506]
  PPBP (112625021): platelet basic protein [K10029]
  112625022: growth-regulated alpha protein-like [K05505]
  BMP3 (112625023): bone morphogenetic protein 3 [K05496]
  RELL1 (112625032): RELT-like protein 1 [K26541]
  IL21 (112625044): interleukin-21 [K05434]
  112625248: growth-regulated alpha protein-like [K05505]
  PF4 (112625256): platelet factor 4 isoform X1 [K05407]
  PF4V1 (112625331): platelet factor 4 variant [K05407]
  TNFRSF4 (112625413): tumor necrosis factor receptor superfamily member 4 [K05142]
  TNFRSF18 (112625468): tumor necrosis factor receptor superfamily member 18 isoform X1 [K05154]
  IL5 (112625809): interleukin-5 [K05428]
  IL6ST (112625906): interleukin-6 receptor subunit beta isoform X1 [K05060]
  CSF3R (112625944): granulocyte colony-stimulating factor receptor isoform X1 [K05061]
  CSF1R (112625968): macrophage colony-stimulating factor 1 receptor [K05090; EC 2.7.10.1]
  112625988: bone morphogenetic protein 8B-like [K16622]
  IL7R (112626005): interleukin-7 receptor subunit alpha [K05072]
  GHR (112626058): growth hormone receptor isoform X1 [K05080]
  IL12B (112626411): interleukin-12 subunit beta [K05425]
  IL4 (112626412): interleukin-4 isoform X1 [K05430]
  IL13 (112626443): interleukin-13 isoform X1 [K05435]
  CCL28 (112626449): C-C motif chemokine 28 isoform X1 [K05513]
  TSLP (112626452): thymic stromal lymphopoietin [K05436]
  CSF2 (112626456): granulocyte-macrophage colony-stimulating factor [K05427]
  LIFR (112626517): leukemia inhibitory factor receptor [K05058]
  RELL2 (112626520): RELT-like protein 2 isoform X1 [K26541]
  IL17B (112626557): interleukin-17B [K05490]
  IL9 (112626566): interleukin-9 [K05432]
  OSMR (112626603): oncostatin-M-specific receptor subunit beta [K05057]
  IL3 (112626632): interleukin-3 [K04736]
  PRLR (112626700): prolactin receptor isoform X1 [K05081]
  IL6R (112626795): interleukin-6 receptor subunit alpha isoform X1 [K05055]
  GDF9 (112626948): growth/differentiation factor 9 isoform X1 [K22673]
  IL31RA (112627004): LOW QUALITY PROTEIN: interleukin-31 receptor subunit alpha [K22630]
  IL16 (112627838): pro-interleukin-16 isoform X1 [K22628]
  IL25 (112629250): interleukin-25 isoform X1 [K05493]
  TGFB3 (112629301): transforming growth factor beta-3 [K13377]
  BMP4 (112629358): bone morphogenetic protein 4 isoform X1 [K04662]
  GDF6 (112629711): growth/differentiation factor 6 [K20012]
  TNFRSF10A (112630107): tumor necrosis factor receptor superfamily member 10A [K04722]
  IL7 (112630480): interleukin-7 isoform X1 [K05431]
  TNFRSF25 (112630684): tumor necrosis factor receptor superfamily member 25 isoform X1 [K05160]
  TNFRSF10B (112630735): tumor necrosis factor receptor superfamily member 10B isoform X1 [K04722]
  TNFRSF11B (112630758): tumor necrosis factor receptor superfamily member 11B [K05148]
  NODAL (112631178): nodal homolog isoform X1 [K04666]
  IL15RA (112631190): interleukin-15 receptor subunit alpha isoform X1 [K05074]
  FAS (112631569): tumor necrosis factor receptor superfamily member 6 isoform X1 [K04390]
  CXCL12 (112631584): stromal cell-derived factor 1 isoform X1 [K10031]
  IL2RA (112631620): interleukin-2 receptor subunit alpha isoform X1 [K05068]
  GDF10 (112631663): growth/differentiation factor 10 isoform X1 [K22674]
  BMPR1A (112631744): bone morphogenetic protein receptor type-1A isoform X1 [K04673; EC 2.7.11.30]
  GDF2 (112631982): growth/differentiation factor 2 [K05503]
  IL24 (112633021): interleukin-24 isoform X1 [K22668]
  CD40 (112633025): tumor necrosis factor receptor superfamily member 5 isoform X1 [K03160]
  CSF2RB (112633076): cytokine receptor common subunit beta isoform X1 [K04738]
  LIF (112633158): leukemia inhibitory factor [K05419]
  BMP2 (112633180): bone morphogenetic protein 2 [K21283]
  TNFRSF13C (112633193): tumor necrosis factor receptor superfamily member 13C [K05151]
  GDF5 (112633311): growth/differentiation factor 5 [K04664]
  OSM (112633333): oncostatin-M isoform X1 [K05418]
  IL2RB (112633515): interleukin-2 receptor subunit beta isoform X1 [K05069]
  IFNLR1 (112633540): interferon lambda receptor 1 isoform X1 [K05140]
  BMP7 (112633620): bone morphogenetic protein 7 isoform X1 [K16621]
  IL17RA (112633773): interleukin-17 receptor A isoform X1 [K05164]
  INHBE (112634032): inhibin beta E chain isoform X1 [K22689]
  CD27 (112634108): CD27 antigen isoform X1 [K05144]
  CD4 (112634139): T-cell surface glycoprotein CD4 isoform X1 [K06454]
  IL23A (112634338): interleukin-23 subunit alpha [K05426]
  IL23R (112634698): interleukin-23 receptor [K05065]
  IFNG (112634767): interferon gamma [K04687]
  IL22RA1 (112634879): interleukin-22 receptor subunit alpha-1 [K05138]
  IL31 (112634880): interleukin-31 [K22631]
  AMHR2 (112634895): anti-Muellerian hormone type-2 receptor isoform X1 [K04672; EC 2.7.11.30]
  IL22 (112634913): interleukin-22 [K05445]
  GDF3 (112635063): growth/differentiation factor 3 [K22672]
  ACVR1B (112635085): activin receptor type-1B isoform X1 [K13567; EC 2.7.11.30]
  TNFRSF1A (112635096): tumor necrosis factor receptor superfamily member 1A isoform X1 [K03158]
  LTBR (112635097): tumor necrosis factor receptor superfamily member 3 isoform X1 [K03159]
  INHBC (112635207): inhibin beta C chain [K22688]
  IL26 (112635364): interleukin-26 [K05446]
  TNFRSF8 (112635457): tumor necrosis factor receptor superfamily member 8 isoform X1 [K05145]
  ACVRL1 (112635473): serine/threonine-protein kinase receptor R3 isoform X1 [K13594; EC 2.7.11.30]
  GDF11 (112635505): growth/differentiation factor 11 [K22679]
  TNFSF18 (112635766): tumor necrosis factor ligand superfamily member 18 [K05479]
  MSTN (112635809): growth/differentiation factor 8 [K05497]
  ACVR2A (112635816): activin receptor type-2A isoform X1 [K04670; EC 2.7.11.30]
  BMPR2 (112636031): bone morphogenetic protein receptor type-2 [K04671; EC 2.7.11.30]
  TNFRSF9 (112636052): tumor necrosis factor receptor superfamily member 9 [K05146]
  CXCR2 (112636087): C-X-C chemokine receptor type 2 [K05050]
  IL10 (112636140): interleukin-10 [K05443]
  CCL20 (112636213): C-C motif chemokine 20 isoform X1 [K14625]
  ACVR1C (112636214): activin receptor type-1C isoform X1 [K13568; EC 2.7.11.30]
  TNFSF4 (112636221): tumor necrosis factor ligand superfamily member 4 isoform X1 [K05469]
  INHA (112636293): inhibin alpha chain [K05500]
  TGFB2 (112636300): transforming growth factor beta-2 isoform X1 [K13376]
  CXCR4 (112636377): LOW QUALITY PROTEIN: C-X-C chemokine receptor type 4 [K04189]
  ACVR1 (112636566): activin receptor type-1 [K04675; EC 2.7.11.30]
  CXCR1 (112636637): C-X-C chemokine receptor type 1 isoform X1 [K04175]
  ACKR3 (112636678): atypical chemokine receptor 3 isoform X1 [K04304]
  112636706: lymphotactin-like [K05507]
  FASLG (112636918): tumor necrosis factor ligand superfamily member 6 isoform X1 [K04389]
